Organism: Physcomitrium patens
Source: MapMan bin assignment (MapMan store resource 542)

Genes assigned to this bin (1):
- pp3c5_4780v3.1

MapMan bin: Cell division > meiotic recombination > meiotic initiation > homolog pairing factor (ASY1)
Identifier: 13.3.1.4
Parent bin: Cell division > meiotic recombination > meiotic initiation
